UDP-D-apiose biosynthesis

Organism: Oryza glaberrima
Source: Plant Reactome R-OGL-5654894; GO: UDP-D-apiose biosynthetic process (GO:0033352)

Inferred computationally, by protein orthology, from the curated rice pathway; names of forms and residue numbers follow that pathway's proteins.

Part of: Carbohydrate metabolism

Steps:

Step 1. UDP-?-D-glucuronate [cytosol]->UDP-alpha-D-apiose [cytosol]
Equation: UDP-?-D-glucuronate + H+ → UDP-alpha-D-apiose + CO2
Compartment: cytosol
Catalysed by: LOC127759881, catalytic activity
Where:
  UDP-?-D-glucuronate = UDP-alpha-D-glucuronate(3-)

Participating genes (1): LOC127759881